Gut microbiome atlas model msp_1174: Glycerophospholipid metabolism
Organism: unclassified Prevotella (metagenomic species pangenome msp_1174)
8 reactions.
The model file names no subsystems; reactions are grouped by the subsystem or pathway that their identifiers have in BiGG, VMH, KEGG or MetaCyc, so a group may be only a fragment of its pathway.

1. CTP:phosphatidate cytidyltransferase (rxn06043), EC 2.7.7.41
   CTP + 1,2-diacyl-sn-glycerol 3-phosphate <=> PPi + CDP-diacylglycerol  (cytosol)

2. CDPdiacylglycerol:sn-glycerol-3-phosphate 3-phosphatidyltransferase (rxn06045), EC 2.7.8.5
   Glycerol-3-phosphate + CDP-diacylglycerol => CMP + Phosphatidylglycerophosphate  (cytosol)

3. Phosphatidylglycerophosphate phosphohydrolase (rxn06080), EC 3.1.3.27
   H2O + Phosphatidylglycerophosphate => Phosphate + H+ + Phosphatidylglycerol  (cytosol)

4. cardiolipin synthase (rxn07267), EC 2.7.8.-
   2 Phosphatidylglycerol <=> Glycerol + Cardiolipin  (cytosol)

5. Phsophatidyl-L-serine carboxy-lyase (rxn06090), EC 4.1.1.65
   H+ + ps_BS => CO2 + Phosphatidylethanolamine  (cytosol)

6. S-Adenosyl-L-methionine:phosphatidylethanolamine N-methyltransferase (rxn06091), EC 2.1.1.17
   S-Adenosyl-L-methionine + Phosphatidylethanolamine => S-Adenosyl-homocysteine + H+ + Phosphatidyl-N-methylethanolamine  (cytosol)

7. S-Adenosyl-L-methionine:phosphatidyl-N-methylethanolamine (rxn05970), EC 2.1.1.71
   S-Adenosyl-homocysteine + H+ + Lecithin => S-Adenosyl-L-methionine + Phosphatidyl-N-dimethylethanolamine  (cytosol)

8. S-Adenosyl-L-methionine:phosphatidyl-N-methylethanolamine (rxn06376), EC 2.1.1.71
   S-Adenosyl-L-methionine + Phosphatidyl-N-methylethanolamine <=> S-Adenosyl-homocysteine + Phosphatidyl-N-dimethylethanolamine  (cytosol)